Alanine and aspartate metabolism in Reyranella soli NBRC 108950
Subsystem of AGORA2 Reyranella soli NBRC 108950, a genome-scale metabolic model of Reyranella soli NBRC 108950, version 2.01. It holds 10 reactions and 27 genes.

1. Alanine dehydrogenase (EC 1.4.1.1)
   L-alanine + Water + Nicotinamide adenine dinucleotide <-> proton + Nicotinamide adenine dinucleotide - reduced + Ammonium + Pyruvate  (cytosol)
   Genes: Reyranella_soli_NBRC_108950__.RAST.CDS.9524 or Reyranella_soli_NBRC_108950__.RAST.CDS.6532

2. ala-L[c]:3-oxopropanoate aminotransferase, EC 2.6.1.18
   2-methyl-3-oxopropanoate + L-alanine <-> (S)-3-aminoisobutyric acid + Pyruvate  (cytosol)
   Genes: Reyranella_soli_NBRC_108950__.RAST.CDS.8402 or Reyranella_soli_NBRC_108950__.RAST.CDS.5015

3. Alanine Racemase, EC 5.1.1.1
   L-alanine <-> D-alanine  (cytosol)
   Genes: Reyranella_soli_NBRC_108950__.RAST.CDS.986

4. D-alanine--D-alanine ligase (EC 6.3.2.4)
   2 D-alanine + ATP -> ADP + D-Alanyl-D-alanine + proton + hydrogenphosphate  (cytosol)

5. D-Amino acid dehydrogenase, EC 1.4.99.1
   D-alanine + Flavin adenine dinucleotide oxidized + Water -> Flavin adenine dinucleotide reduced + Ammonium + Pyruvate  (cytosol)
   Genes: Reyranella_soli_NBRC_108950__.RAST.CDS.3125 or Reyranella_soli_NBRC_108950__.RAST.CDS.6128 or Reyranella_soli_NBRC_108950__.RAST.CDS.6530 or Reyranella_soli_NBRC_108950__.RAST.CDS.7470

6. Argininosuccinate Lyase, EC 4.3.2.1
   N(omega)-(L-Arginino)succinate <-> L-arginine + Fumarate  (cytosol)
   Genes: Reyranella_soli_NBRC_108950__.RAST.CDS.2353

7. Argininosuccinate Synthase, EC 6.3.4.5
   L-aspartate + ATP + L-citrulline -> AMP + N(omega)-(L-Arginino)succinate + proton + Diphosphate  (cytosol)
   Genes: Reyranella_soli_NBRC_108950__.RAST.CDS.2930

8. Asparagine Synthase (Glutamine-Hydrolysing), EC 6.3.5.4
   L-aspartate + ATP + L-glutamine + Water -> AMP + L-asparagine + L-glutamate + proton + Diphosphate  (cytosol)
   Genes: Reyranella_soli_NBRC_108950__.RAST.CDS.5945 or Reyranella_soli_NBRC_108950__.RAST.CDS.3811 or Reyranella_soli_NBRC_108950__.RAST.CDS.6238

9. L-Asparagine Amidohydrolase / Cyanoamino Acid Metabolism / Nitrogen Metabolism Ec:3.5.1.1 Ec:3.5.1.38
   L-asparagine + Water -> L-aspartate + Ammonium  (cytosol)
   Genes: Reyranella_soli_NBRC_108950__.RAST.CDS.9195 or Reyranella_soli_NBRC_108950__.RAST.CDS.7393

10. Aspartate Transaminase, EC 2.6.1.1
   2-Oxoglutarate + L-aspartate <-> L-glutamate + Oxaloacetate  (cytosol)
   Genes: Reyranella_soli_NBRC_108950__.RAST.CDS.5393 or Reyranella_soli_NBRC_108950__.RAST.CDS.5170 or Reyranella_soli_NBRC_108950__.RAST.CDS.4953 or Reyranella_soli_NBRC_108950__.RAST.CDS.504 or Reyranella_soli_NBRC_108950__.RAST.CDS.2023 or Reyranella_soli_NBRC_108950__.RAST.CDS.6183 or Reyranella_soli_NBRC_108950__.RAST.CDS.2874 or Reyranella_soli_NBRC_108950__.RAST.CDS.7392 or Reyranella_soli_NBRC_108950__.RAST.CDS.7551 or Reyranella_soli_NBRC_108950__.RAST.CDS.3340 or Reyranella_soli_NBRC_108950__.RAST.CDS.2592